Protein modification > glycosylation > N-linked glycosylation > complex N-glycan maturation > class-I alpha-mannosidase I
Quercus lobata, MapMan bin assignment (PLAZA 5.0)

Identifier: 18.1.1.6.3
Parent bin: Protein modification > glycosylation > N-linked glycosylation > complex N-glycan maturation

Genes assigned to this bin (1):
- MNS1 (alpha-mannosidase 1)
